# RNA processing > RNA quality control Exon Junction complex (EJC) > peripheral components

Organism: Chondrus crispus
Source: MapMan bin assignment (Mercator4 X4, Ensembl Plants 39)

RNA processing > RNA quality control Exon Junction complex (EJC) > peripheral components > UPF2 component (1):
- CHC_T00001277001 (hypothetical protein)

RNA processing > RNA quality control Exon Junction complex (EJC) > peripheral components > UPF3 component (1):
CHC_T00007369001

Identifier: 16.3.2
Parent bin: RNA processing > RNA quality control Exon Junction complex (EJC)
Child terms with annotated genes: RNA processing > RNA quality control Exon Junction complex (EJC) > peripheral components > UPF2 component (1); RNA processing > RNA quality control Exon Junction complex (EJC) > peripheral components > UPF3 component (1)
